Organism: Weissella soli. Proteins placed by automatic annotation (unreviewed entries).

Sub-pathway: D-glyceraldehyde 3-phosphate and glycerone phosphate from D-tagatose 6-phosphate
Step 1 of 2: tagatose-6-phosphate kinase (EC 2.7.1.144). Genes: DFP99_0361 (A0A288QTJ2)
  D-tagatofuranose 6-phosphate + ATP = D-tagatofuranose 1,6-bisphosphate + ADP + H(+) [RHEA:12420]

Pathway: D-tagatose 6-phosphate degradation (carbohydrate metabolism) in Weissella soli.
